# Porphyrin metabolism - Microbacterium limosum
KEGG pathway mliy00860
Organism: Microbacterium limosum (Prokaryotes > Bacteria > Actinomycetota > Microbacterium)
Projected from a reference pathway through KEGG orthologs, so not all of it need apply to this organism.
Class: Metabolism > Metabolism of cofactors and vitamins

[Siroheme biosynthesis, glutamyl-tRNA => siroheme (module M00846, complete in this genome)]
1) L-Glutamyl-tRNA(Glu) => (S)-4-Amino-5-oxopentanoate. L-Glutamyl-tRNA(Glu) + NADPH + H+ <=> (S)-4-Amino-5-oxopentanoate + tRNA(Glu) + NADP+ (R04109, EC 1.2.1.70). Catalysed by glutamyl-tRNA reductase: RYJ27_12335.
2) (S)-4-Amino-5-oxopentanoate => 5-Aminolevulinate. 5-Aminolevulinate <=> (S)-4-Amino-5-oxopentanoate (R02272, EC 5.4.3.8). Catalysed by glutamate-1-semialdehyde 2,1-aminomutase: hemL (RYJ27_12285).
3) 5-Aminolevulinate => Porphobilinogen. 2 5-Aminolevulinate <=> Porphobilinogen + 2 H2O (R00036, EC 4.2.1.24). Catalysed by porphobilinogen synthase: hemB (RYJ27_12290).
4) Porphobilinogen => Hydroxymethylbilane. 4 Porphobilinogen + H2O <=> Hydroxymethylbilane + 4 Ammonia (R00084, EC 2.5.1.61). Catalysed by hydroxymethylbilane synthase: hemC (RYJ27_12300).
5) Hydroxymethylbilane => Uroporphyrinogen III. Hydroxymethylbilane <=> Uroporphyrinogen III + H2O (R03165, EC 4.2.1.75). Catalysed by uroporphyrinogen-III synthase: RYJ27_04880, RYJ27_12295.
6) Uroporphyrinogen III => Precorrin 2. 2 S-Adenosyl-L-methionine + Uroporphyrinogen III <=> 2 S-Adenosyl-L-homocysteine + Precorrin 2 (R03194, EC 2.1.1.107). Catalysed by uroporphyrin-III C-methyltransferase / precorrin-2 dehydrogenase / sirohydrochlorin ferrochelatase: cobA (RYJ27_04885).
7) Precorrin 2 => Sirohydrochlorin. Precorrin 2 + NAD+ <=> Sirohydrochlorin + NADH + H+ (R03947, EC 1.3.1.76). Catalysed by uroporphyrin-III C-methyltransferase / precorrin-2 dehydrogenase / sirohydrochlorin ferrochelatase: cobA.
8) Sirohydrochlorin => Siroheme. Siroheme + 2 H+ <=> Fe2+ + Sirohydrochlorin (R02864, EC 4.99.1.4). Catalysed by uroporphyrin-III C-methyltransferase / precorrin-2 dehydrogenase / sirohydrochlorin ferrochelatase: cobA.

[Heme biosynthesis, plants and bacteria, glutamate => heme (module M00121, partly present)]
1) L-Glutamate => L-Glutamyl-tRNA(Glu). tRNA(Glu) + L-Glutamate + ATP <=> L-Glutamyl-tRNA(Glu) + Diphosphate + AMP (R05578, EC 6.1.1.17). Catalysed by glutamyl-tRNA synthetase: gltX (RYJ27_07400).
2) L-Glutamyl-tRNA(Glu) => (S)-4-Amino-5-oxopentanoate. Reaction R04109 (RYJ27_12335), as in step 1 of module M00846.
3) (S)-4-Amino-5-oxopentanoate => 5-Aminolevulinate. Reaction R02272 (hemL), as in step 2 of module M00846.
4) 5-Aminolevulinate => Porphobilinogen. Reaction R00036 (hemB), as in step 3 of module M00846.
5) Porphobilinogen => Hydroxymethylbilane. Reaction R00084 (hemC), as in step 4 of module M00846.
6) Hydroxymethylbilane => Uroporphyrinogen III. Reaction R03165 (RYJ27_04880, RYJ27_12295), as in step 5 of module M00846.
7) Uroporphyrinogen III => Coproporphyrinogen III. Uroporphyrinogen III <=> Coproporphyrinogen III + 4 CO2 (R03197, EC 4.1.1.37). Catalysed by uroporphyrinogen decarboxylase: hemE (RYJ27_12330).
8) Coproporphyrinogen III => Protoporphyrinogen IX. Reaction R03220 or R06895. No gene is listed for this step.
9) Protoporphyrinogen IX => Protoporphyrin. Protoporphyrinogen IX + 3 Oxygen <=> Protoporphyrin + 3 Hydrogen peroxide (R03222, EC 1.3.3.4). Catalysed by protoporphyrinogen/coproporphyrinogen III oxidase: RYJ27_12325.
10) Protoporphyrin => Heme. Protoporphyrin + Fe2+ <=> Heme + 2 H+ (R00310, EC 4.98.1.1). Catalysed by protoporphyrin/coproporphyrin ferrochelatase: RYJ27_05180.

[Heme biosynthesis, bacteria, glutamyl-tRNA => coproporphyrin III => heme (module M00926, partly present)]
1) L-Glutamyl-tRNA(Glu) => (S)-4-Amino-5-oxopentanoate. Reaction R04109 (RYJ27_12335), as in step 1 of module M00846.
2) (S)-4-Amino-5-oxopentanoate => 5-Aminolevulinate. Reaction R02272 (hemL), as in step 2 of module M00846.
3) 5-Aminolevulinate => Porphobilinogen. Reaction R00036 (hemB), as in step 3 of module M00846.
4) Porphobilinogen => Hydroxymethylbilane. Reaction R00084 (hemC), as in step 4 of module M00846.
5) Hydroxymethylbilane => Uroporphyrinogen III. Reaction R03165 (RYJ27_04880, RYJ27_12295), as in step 5 of module M00846.
6) Uroporphyrinogen III => Coproporphyrinogen III. Reaction R03197 (hemE), as in step 7 of module M00121.
7) Coproporphyrinogen III => Coproporphyrin III. Coproporphyrinogen III + 3 Oxygen <=> Coproporphyrin III + 3 Hydrogen peroxide (R04178, EC 1.3.3.15). Catalysed by protoporphyrinogen/coproporphyrinogen III oxidase: RYJ27_12325.
8) Coproporphyrin III => Fe-coproporphyrin III. Fe-coproporphyrin III + 2 H+ <=> Coproporphyrin III + Fe2+ (R11329, EC 4.99.1.9). Catalysed by protoporphyrin/coproporphyrin ferrochelatase: RYJ27_05180.
9) Fe-coproporphyrin III => Heme. Reaction R11522. No gene is listed for this step.

[Further reactions]
Uroporphyrinogen I => Coproporphyrinogen I. Uroporphyrinogen I <=> Coproporphyrinogen I + 4 CO2 (R04972, EC 4.1.1.37). Catalysed by uroporphyrinogen decarboxylase: hemE.
Fe2+ => Fe3+. Oxygen + 4 Fe2+ + 4 H+ <=> 4 Fe3+ + 2 H2O (R00078, EC 1.16.3.1). Catalysed by multicopper oxidase: RYJ27_00990.
Heme => Heme O. Heme + H2O + trans,trans-Farnesyl diphosphate <=> Heme O + Diphosphate (R07411, EC 2.5.1.141). Catalysed by heme o synthase: RYJ27_06975.
Heme O => Heme A. Heme O + H2O + 2 Acceptor <=> Heme A + 2 Reduced acceptor (R07412, EC 1.17.99.9). Catalysed by heme a synthase: RYJ27_06965.
Heme => Biliverdin + Fe2+. Heme + 6 Reduced ferredoxin + 3 Oxygen + 6 H+ <=> Biliverdin + Fe2+ + CO + 6 Oxidized ferredoxin + 3 H2O (R11579, EC 1.14.15.20). Catalysed by heme oxygenase (biliverdin-producing, ferredoxin): RYJ27_12905.

[Modules complete in this genome]
Siroheme biosynthesis, glutamyl-tRNA => siroheme (M00846)
